Hyperlysinemia II or Saccharopinuria (SMP0120593, PW121849)

Organism: Mus musculus
Category: Metabolite Pathway / Disease
Propagated by homology from SMP0000528

Reactions and transport
1. Transport: L-Lysine [Cytoplasm] => L-Lysine [Mitochondrion]
2. Transport: L-Lysine [Extracellular Space] => L-Lysine [Cytoplasm]
3. L-Lysine + Oxoglutaric acid + NADPH => Saccharopine + Water + NADP; enzyme: Alpha-aminoadipic semialdehyde synthase, mitochondrial; in Mitochondrion
4. NAD + Saccharopine + Water => L-Glutamic acid + Allysine + NADH; enzyme: Alpha-aminoadipic semialdehyde synthase, mitochondrial; in Mitochondrion
5. NAD + Water + Allysine => Aminoadipic acid + NADH; enzyme: Alpha-aminoadipic semialdehyde dehydrogenase (Aldh5a1); in Mitochondrion
6. Oxoglutaric acid + Aminoadipic acid <=> L-Glutamic acid + Oxoadipic acid; enzyme: Kynurenine/alpha-aminoadipate aminotransferase, mitochondrial; in Mitochondrion
7. Coenzyme A + Oxoadipic acid => Carbon dioxide + Glutaryl-CoA; enzyme: Oxoglutarate dehydrogenase complex (Pdhx, Ogdh, Gsr); EC 1.2.4.2; in Mitochondrion
8. electron-transfer flavoprotein + Glutaryl-CoA => Carbon dioxide + Reduced electron-transfer flavoprotein + Crotonoyl-CoA; enzyme: Glutaryl-CoA dehydrogenase, mitochondrial (Gcdh); EC 1.3.8.6; in Mitochondrion
9. Oxygen + L-Pipecolic acid => (S)-2,3,4,5-Tetrahydropiperidine-2-carboxylate + Hydrogen peroxide; in Peroxisome
10. (S)-2,3,4,5-Tetrahydropiperidine-2-carboxylate + Water <=> Allysine; spontaneous; in Cytoplasm
11. 2 Acetyl-CoA <=> Acetoacetyl-CoA + Coenzyme A; enzyme: Acetyl-CoA acetyltransferase, mitochondrial; in Mitochondrion
12. 3-Hydroxybutyryl-CoA <=> Water + Crotonoyl-CoA; enzyme: Enoyl-CoA hydratase, mitochondrial (Echs1); in Mitochondrion
13. NAD + 3-Hydroxybutyryl-CoA => Acetoacetyl-CoA + Hydrogen Ion + NADH; enzyme: Hydroxyacyl-coenzyme A dehydrogenase, mitochondrial (Hadh); EC 1.1.1.35; in Mitochondrion

Linked pathways
Citric Acid Cycle (SMP0000057) via Acetyl-CoA; Biotin Metabolism (SMP0000066) via L-Lysine

Proteins
Pyruvate dehydrogenase protein X component, mitochondrial (Pdhx, Q8BKZ9); Glutathione reductase, mitochondrial (Gsr, P47791); 2-oxoglutarate dehydrogenase, mitochondrial (Ogdh, Q8K2Z3); Hydroxyacyl-coenzyme A dehydrogenase, mitochondrial (Hadh, Q61425); Succinate-semialdehyde dehydrogenase, mitochondrial (Aldh5a1, Q8BWF0); Glutaryl-CoA dehydrogenase, mitochondrial (Gcdh, Q60759); Enoyl-CoA hydratase, mitochondrial (Echs1, Q8BH95)

Metabolites
(S)-2,3,4,5-Tetrahydropiperidine-2-carboxylate; 3-Hydroxybutyryl-CoA; Acetoacetyl-CoA; Acetyl-CoA; Allysine; Aminoadipic acid; Carbon dioxide; Coenzyme A; Crotonoyl-CoA; Glutaryl-CoA; Hydrogen Ion; Hydrogen peroxide; L-Glutamic acid; L-Lysine; L-Pipecolic acid; NAD; NADH; NADP; NADPH; Oxoadipic acid; Oxoglutaric acid; Oxygen; Reduced electron-transfer flavoprotein; Saccharopine; Water; electron-transfer flavoprotein

Summary
Saccharopinuria (also known as: saccharopinemia, saccharopine dehydrogenase deficiency, and alpha-aminoadipic semialdehyde synthase deficiency, hyperlysinemia type II) is an autosomal recessive disease characterized by high concentrations of saccharopine in the plasma and urine.It is caused by the deficiency of the enzyme alpha-aminoadipic semialdehyde synthase (AASS). AASS contains a lysine ketoglutarate reductase (LKR) domain which catalyzes the conversion of lysine to saccharopine, and a saccharapine dehydrogenase (SDH) domain which catalyzes the conversion of saccharopine to alpha-aminoadipic semialdehyde. Hyperlysinemia type II is categorized by the loss in SDH activity but the preservation of significant amounts of LKR activity. This leads to the accumulation of saccharopine. The loss of both enyzmatic functions is categorized as hyperlysinemia type I.

References
PMID 9590025, PMID 10567240, PMID 15489334, PMID 21183079, PMID 16141072, PMID 10441733, PMID 7642117, PMID 9441754, PMID 7490088